Organism: Herbiconiux flava. Proteins placed by automatic annotation (unreviewed entries).

Sub-pathway: XMP from IMP
Step 1 of 1: IMP dehydrogenase (EC 1.1.1.205). Genes: guaB (BJ984_001492, A0A852SNF7)
  IMP + NAD(+) + H2O = XMP + NADH + H(+) [RHEA:11708]

Pathway: XMP biosynthesis via de novo pathway (purine metabolism) in Herbiconiux flava.
